Organism: Populus trichocarpa
Source: MapMan bin assignment (PLAZA 5.0)

Biosynthesis (19):
- LOC7464756 (ent-kaurenoic acid oxidase 2)
- LOC18096306 (ent-kaurene oxidase, chloroplastic)
- LOC18101433 (ent-kaur-16-ene synthase, chloroplastic)
- LOC7454460 (gibberellin 20 oxidase 1)
- LOC18100678 (gibberellin 3-beta-dioxygenase 1)
- LOC7494026 (gibberellin 20 oxidase 1)
- LOC7466856 (gibberellin 20 oxidase 1-B)
- LOC7480038 (ent-copalyl diphosphate synthase 1)
- LOC7464838 (ent-copalyl diphosphate synthase 1)
- LOC7488922 (gibberellin 20 oxidase 1)
- LOC7459001 (gibberellin 3-beta-dioxygenase 1)
- LOC7486634 (gibberellin 3-beta-dioxygenase 1)
- LOC7460983 (gibberellin 20 oxidase 2)
- LOC7469184 (gibberellin 20 oxidase 2)
- LOC7466751 (gibberellin 20 oxidase 1-D)
- LOC7475736 (gibberellin 3-beta-dioxygenase 1)
- Potri.008G082700
- LOC7469386 (ent-kaurenoic acid oxidase 1)
- LOC7482127 (gibberellin 20 oxidase 2)

Perception and signal transduction (14):
- LOC18098845 (gibberellin receptor GID1C)
- LOC7457976 (gibberellin receptor GID1B)
- LOC7458234 (gibberellin receptor GID1B)
- LOC7464828 (F-box protein At2g27310)
- LOC7475521 (DELLA protein GAIP)
- LOC7480703 (F-box protein At2g27310)
- LOC7462857 (F-box protein GID2)
- LOC18099385 (DELLA protein GAI)
- LOC7456001 (F-box protein SNE)
- LOC7493546 (DELLA protein GAI)
- LOC7482891 (DELLA protein GAIP-B)
- LOC7473315 (gibberellin receptor GID1C)
- LOC18104831 (F-box protein GID2)
- LOC7495805 (GRAS family protein RAM1)

Modification and degradation (13):
- LOC18101338 (probable 2-oxoglutarate-dependent dioxygenase SLC1)
- LOC18108372 (cytochrome P450 714A1)
- LOC7459116 (gibberellin 2-beta-dioxygenase 1)
- LOC7460479 (gibberellin 2-beta-dioxygenase 2)
- LOC7463473 (probable 2-oxoglutarate-dependent dioxygenase SLC1)
- LOC7464752 (cytochrome P450 714C2)
- LOC7471887 (gibberellin 2-beta-dioxygenase 1)
- LOC7475547 (cytochrome P450 714C2)
- LOC7485848 (gibberellin 2-beta-dioxygenase 2)
- LOC7490835 (gibberellin 2-beta-dioxygenase)
- LOC7494901 (cytochrome P450 714C2)
- LOC7495200 (gibberellin 2-beta-dioxygenase 2)
- Potri.008G026300

Transport (1):
- LOC7466903 (protein NRT1/ PTR FAMILY 3.1)

MapMan bin: Phytohormone action > gibberellin
Identifier: 11.6
Parent bin: Phytohormone action
Child terms with annotated genes: Phytohormone action > gibberellin > biosynthesis (19); Phytohormone action > gibberellin > perception and signal transduction (14); Phytohormone action > gibberellin > modification and degradation (13); Phytohormone action > gibberellin > transport (1)
